Organism: Physcomitrium patens
Source: MapMan bin assignment (MapMan store resource 542)

Reductase (2):
pp3c13_17110v3.1, pp3c17_19890v3.1

MapMan bin: Protein modification > S-nitrosylation
Identifier: 18.7
Parent bin: Protein modification
Child terms with annotated genes: Protein modification > S-nitrosylation > S-nitrosoglutathione reductase (GSNOR) (2)
